Organism: Aegilops tauschii
Source: MapMan bin assignment (PLAZA 5.0)

Genes assigned to this bin (7):
AET5Gv20913400, AET3Gv20661800, AET7Gv20906800, AET1Gv20820600, AET3Gv20176400, AET2Gv20591100, AET2Gv20367800

MapMan bin: Protein modification > phosphorylation > TKL protein kinase superfamily > protein kinase (LRR-XV)
Identifier: 18.4.1.15
Parent bin: Protein modification > phosphorylation > TKL protein kinase superfamily
